Peptidoglycan biosynthesis in Thermoactinomyces mirandus

Class: Cell wall biogenesis. Proteins placed by automatic annotation (unreviewed entries).

Member: D-alanine--D-alanine ligase (EC 6.3.2.4). Genes: ddl (H2C83_10235, A0A7W1XSX2)
  2 D-alanine + ATP = D-alanyl-D-alanine + ADP + phosphate + H(+) [RHEA:11224]
Member: UDP-N-acetylmuramate dehydrogenase (EC 1.3.1.98). Genes: murB (H2C83_02230, A0A7W2AR35)
  UDP-N-acetyl-alpha-D-muramate + NADP(+) = UDP-N-acetyl-3-O-(1-carboxyvinyl)-alpha-D-glucosamine + NADPH + H(+) [RHEA:12248]
Member: glutamate racemase (EC 5.1.1.3). Genes: racE (H2C83_10035, A0A7W2AR60)
  L-glutamate = D-glutamate [RHEA:12813]
Member: UDP-N-acetylmuramoyl-L-alanine--D-glutamate ligase (EC 6.3.2.9). Genes: murD (H2C83_02245, A0A7W2AQ61)
  UDP-N-acetyl-alpha-D-muramoyl-L-alanine + D-glutamate + ATP = UDP-N-acetyl-alpha-D-muramoyl-L-alanyl-D-glutamate + ADP + phosphate + H(+) [RHEA:16429]
Member: UDP-N-acetylglucosamine 1-carboxyvinyltransferase (EC 2.5.1.7). Genes: murA (H2C83_11755, A0A7W2AS16)
  phosphoenolpyruvate + UDP-N-acetyl-alpha-D-glucosamine = UDP-N-acetyl-3-O-(1-carboxyvinyl)-alpha-D-glucosamine + phosphate [RHEA:18681]
Member: UDP-N-acetylmuramate--L-alanine ligase (EC 6.3.2.8). Genes: murC (H2C83_10365, A0A7W2ARL0)
  UDP-N-acetyl-alpha-D-muramate + L-alanine + ATP = UDP-N-acetyl-alpha-D-muramoyl-L-alanine + ADP + phosphate + H(+) [RHEA:23372]
Member: UDP-N-acetylmuramoyl-L-alanyl-D-glutamate--2,6-diaminopimelate ligase (EC 6.3.2.13). Genes: murE (H2C83_02260, A0A7W1XQ90)
  UDP-N-acetyl-alpha-D-muramoyl-L-alanyl-D-glutamate + meso-2,6-diaminopimelate + ATP = UDP-N-acetyl-alpha-D-muramoyl-L-alanyl-gamma-D-glutamyl-meso-2,6-diaminopimelate + ADP + phosphate + H(+) [RHEA:23676]
Member: peptidoglycan glycosyltransferase (EC 2.4.99.28). Genes: rodA (H2C83_12550, A0A7W1XTQ9)
  [GlcNAc-(1->4)-Mur2Ac(oyl-L-Ala-gamma-D-Glu-L-Lys-D-Ala-D-Ala)](n)-di-trans,octa-cis-undecaprenyl diphosphate + beta-D-GlcNAc-(1->4)-Mur2Ac(oyl-L-Ala-gamma-D-Glu-L-Lys-D-Ala-D-Ala)-di-trans,octa-cis-undecaprenyl diphosphate = [GlcNAc-(1->4)-Mur2Ac(oyl-L-Ala-gamma-D-Glu-L-Lys-D-Ala-D-Ala)](n+1)-di-trans,octa-cis-undecaprenyl diphosphate + di-trans,octa-cis-undecaprenyl diphosphate + H(+) [RHEA:23708]
Member: UDP-N-acetylmuramoyl-tripeptide--D-alanyl-D-alanine ligase (EC 6.3.2.10). Genes: murF (H2C83_02255, A0A7W1XQF8), H2C83_08295 (A0A7W2AS46)
  D-alanyl-D-alanine + UDP-N-acetyl-alpha-D-muramoyl-L-alanyl-gamma-D-glutamyl-meso-2,6-diaminopimelate + ATP = UDP-N-acetyl-alpha-D-muramoyl-L-alanyl-gamma-D-glutamyl-meso-2,6-diaminopimeloyl-D-alanyl-D-alanine + ADP + phosphate + H(+) [RHEA:28374]
Member: phospho-N-acetylmuramoyl-pentapeptide-transferase (EC 2.7.8.13). Genes: mraY (H2C83_02250, A0A7W1XQ04)
  UDP-N-acetyl-alpha-D-muramoyl-L-alanyl-gamma-D-glutamyl-meso-2,6-diaminopimeloyl-D-alanyl-D-alanine + di-trans,octa-cis-undecaprenyl phosphate = di-trans,octa-cis-undecaprenyl diphospho-N-acetyl-alpha-D-muramoyl-L-alanyl-D-glutamyl-meso-2,6-diaminopimeloyl-D-alanyl-D-alanine + UMP [RHEA:28386]
Member: undecaprenyldiphospho-muramoylpentapeptide beta-N-acetylglucosaminyltransferase (EC 2.4.1.227). Genes: murG (H2C83_07435, A0A7W1XRV5), murG (H2C83_02235, A0A7W2AR42)
  di-trans,octa-cis-undecaprenyl diphospho-N-acetyl-alpha-D-muramoyl-L-alanyl-D-glutamyl-meso-2,6-diaminopimeloyl-D-alanyl-D-alanine + UDP-N-acetyl-alpha-D-glucosamine = di-trans,octa-cis-undecaprenyl diphospho-[N-acetyl-alpha-D-glucosaminyl-(1->4)]-N-acetyl-alpha-D-muramoyl-L-alanyl-D-glutamyl-meso-2,6-diaminopimeloyl-D-alanyl-D-alanine + UDP + H(+) [RHEA:31227]
Other members. Genes: H2C83_01170 (A0A7W1XPL2), H2C83_01550 (A0A7W1XPZ7), H2C83_04140 (A0A7W1XQN2), H2C83_04145 (A0A7W1XR58), H2C83_11105 (A0A7W1XT94), H2C83_16375 (A0A7W2AS99)
